MapMan bin: Photosynthesis > photophosphorylation > photosystem II > repair and reassembly cycle > assembly factor (HHL1)
Species: Setaria viridis
Database: MapMan bin assignment (PLAZA 5.0)
Identifier: 1.1.1.4.6
Parent bin: Photosynthesis > photophosphorylation > photosystem II > repair and reassembly cycle

Genes assigned to this bin (1):
- LOC117860503 (protein HHL1, chloroplastic)
